Pimeloyl-CoA biosynthesis in Andreesenella acetica

Class: Metabolic intermediate metabolism. Proteins placed by automatic annotation (unreviewed entries).

Sub-pathway: pimeloyl-CoA from pimelate
Step 1 of 1: 6-carboxyhexanoate--CoA ligase (EC 6.2.1.14). Genes: bioW (CACET_c13450, A0A0G3WAA8)
  heptanedioate + ATP + CoA = 6-carboxyhexanoyl-CoA + AMP + diphosphate [RHEA:14781]
